# RNA biosynthesis > RNA polymerase II-dependent transcription > transcription co-activation > SAGA complex > SPT recruitment module > component SPT20/ADA5

Organism: Physcomitrium patens
Source: MapMan bin assignment (MapMan store resource 542)

Genes assigned to this bin (2):
- pp3c13_8340v3.1
- pp3c3_3510v3.1

Identifier: 15.3.4.3.3.3
Parent bin: RNA biosynthesis > RNA polymerase II-dependent transcription > transcription co-activation > SAGA complex > SPT recruitment module
